Glycolysis in Thermodesulfobacterium geofontis OPF15

Genome GCF_000215975.1 (Thermodesulfobacteriota); 11 of 18 orthologous groups present.

- Glk, Glucokinase (COG0837; EC 2.7.1.2): TOPB45_RS02140 (WP_013909215.1, 313 aa)
- Pgi, Glucose-6-phosphate isomerase (COG0166; EC 5.3.1.9): TOPB45_RS01545 (WP_013909108.1, 573 aa)
- PfkA, 6-phosphofructokinase, ATP- or PPi-dependent (COG0205; EC 2.7.1.11;EC 2.7.1.90): TOPB45_RS06735 (WP_013910084.1, 448 aa)
- RbsK, 6-phosphofructokinase, ribokinase family (COG0524; EC 2.7.1.11): TOPB45_RS02915 (WP_041430325.1, 348 aa)
- Fba, Fructose bisphosphate aldolase, class II (COG0191; EC 4.1.2.13): TOPB45_RS06720 (WP_013910081.1, 420 aa)
- TpiA, Triosephosphate isomerase (COG0149; EC 5.3.1.1): TOPB45_RS09065 (WP_236608016.1, 245 aa)
- GapA, Glyceraldehyde-3-phosphate dehydrogenase (COG0057; EC 1.2.1.12): TOPB45_RS07135 (WP_201763794.1, 408 aa), TOPB45_RS07145 (WP_013910165.1, 333 aa)
- Pgk, 3-phosphoglycerate kinase (COG0126; EC 2.7.2.3): TOPB45_RS09070 (WP_013908921.1, 386 aa)
- ApgM, Phosphoglycerate mutase, BPG-independent, archaeal type (COG3635; EC 5.4.2.12): TOPB45_RS04390 (WP_013909646.1, 407 aa), TOPB45_RS08305 (WP_013910389.1, 435 aa)
- Eno, Enolase (COG0148; EC 4.2.1.11): TOPB45_RS00650 (WP_013908944.1, 425 aa)
- PykF, Pyruvate kinase (COG0469; EC 2.7.1.40): TOPB45_RS05375 (WP_013909834.1, 478 aa)
Not found in this genome: Hxk (COG5026), OxdD (COG2140), Pfk2 (COG4809), Fba1 (COG3588), FbaB (COG1830), GpmA (COG0588), GpmI (COG0696)
